A KEGG organism pathway
Organism: Acetoanaerobium sticklandii (Prokaryotes > Bacteria > Clostridia > Acetoanaerobium)
Projected from a reference pathway through KEGG orthologs, so not all of it need apply to this organism.

[Reactions]
- L-Glutamate <=> Ammonia + 2-Oxoglutarate. L-Glutamate + NADP+ + H2O <=> 2-Oxoglutarate + Ammonia + NADPH + H+ (R00248, EC 1.4.1.4). Catalysed by glutamate dehydrogenase (NADP+): gdhA (CLOST_2293).
- L-Glutamate => L-Glutamine. ATP + L-Glutamate + Ammonia <=> ADP + Orthophosphate + L-Glutamine (R00253, EC 6.3.1.2). Catalysed by glutamine synthetase: CLOST_1234.
- L-Glutamine => Ammonia + L-Glutamate. L-Glutamine + H2O <=> L-Glutamate + Ammonia (R00256, EC 3.5.1.2, 6.3.5.5). Catalysed by glutaminase: glsA (CLOST_1823); carbamoyl-phosphate synthase large subunit: carB (CLOST_2429); carbamoyl-phosphate synthase small subunit: carA (CLOST_2428).
- L-Glutamine => Carbamoyl phosphate. 2 ATP + L-Glutamine + HCO3- + H2O <=> 2 ADP + Orthophosphate + L-Glutamate + Carbamoyl phosphate (R00575, EC 6.3.5.5). Catalysed by carbamoyl-phosphate synthase large subunit: carB; carbamoyl-phosphate synthase small subunit: carA.
- L-Glutamine => D-Glucosamine 6-phosphate. L-Glutamine + D-Fructose 6-phosphate <=> L-Glutamate + D-Glucosamine 6-phosphate (R00768, EC 2.6.1.16). Catalysed by glutamine---fructose-6-phosphate transaminase (isomerizing): glmS (CLOST_0498).
- L-Glutamine => 5-Phosphoribosylamine. 5-Phosphoribosylamine + Diphosphate + L-Glutamate <=> L-Glutamine + 5-Phospho-alpha-D-ribose 1-diphosphate + H2O (R01072, EC 2.4.2.14). Catalysed by amidophosphoribosyltransferase: purF (CLOST_0335).
- L-Aspartate <=> Oxaloacetate. L-Aspartate + 2-Oxoglutarate <=> Oxaloacetate + L-Glutamate (R00355, EC 2.6.1.1). Catalysed by aspartate aminotransferase: CLOST_0954, CLOST_1222, CLOST_1239; aspartate aminotransferase: yhdR (CLOST_0430).
- L-Aspartate => Oxaloacetate. L-Aspartate + H2O + Oxygen <=> Oxaloacetate + Ammonia + Hydrogen peroxide (R00357, EC 1.4.3.16). Catalysed by L-aspartate oxidase: nadB (CLOST_1800).
- L-Asparagine => L-Aspartate. L-Asparagine + H2O <=> L-Aspartate + Ammonia (R00485, EC 3.5.1.1). Catalysed by L-asparaginase: ansA (CLOST_1447).
- L-Aspartate <=> D-Aspartate (R00491, EC 5.1.1.13). Catalysed by aspartate racemase: CLOST_1591.
- L-Aspartate <=> L-Asparagine. ATP + L-Aspartate + L-Glutamine + H2O <=> AMP + Diphosphate + L-Asparagine + L-Glutamate (R00578, EC 6.3.5.4). Catalysed by asparagine synthase (glutamine-hydrolysing): asnB (CLOST_0360).
- L-Aspartate => N6-(1,2-Dicarboxyethyl)-AMP. GTP + IMP + L-Aspartate <=> GDP + Orthophosphate + N6-(1,2-Dicarboxyethyl)-AMP (R01135, EC 6.3.4.4). Catalysed by adenylosuccinate synthase: purA (CLOST_2562).
- N6-(1,2-Dicarboxyethyl)-AMP => Fumarate. N6-(1,2-Dicarboxyethyl)-AMP <=> Fumarate + AMP (R01083, EC 4.3.2.2). Catalysed by adenylosuccinate lyase: ADSL (CLOST_1238).
- L-Aspartate => N-Carbamoyl-L-aspartate. Carbamoyl phosphate + L-Aspartate <=> Orthophosphate + N-Carbamoyl-L-aspartate (R01397, EC 2.1.3.2). Catalysed by aspartate carbamoyltransferase catalytic subunit: pyrB (CLOST_0273).
- L-Aspartate => N-(L-Arginino)succinate. ATP + L-Citrulline + L-Aspartate <=> AMP + Diphosphate + N-(L-Arginino)succinate (R01954, EC 6.3.4.5). Catalysed by argininosuccinate synthase: argG (CLOST_0141).
- N-(L-Arginino)succinate => Fumarate. N-(L-Arginino)succinate <=> Fumarate + L-Arginine (R01086, EC 4.3.2.1). Catalysed by argininosuccinate lyase: argH (CLOST_0140).

[Compounds on the reference map, across all species]
Ammonia; Pyruvate; L-Glutamate; 2-Oxoglutarate; Oxaloacetate; L-Alanine; Succinate; L-Aspartate; L-Glutamine; Fumarate; L-Asparagine; Citrate; Carbamoyl phosphate; Succinate semialdehyde; 4-Aminobutanoate; D-Glucosamine 6-phosphate; D-Aspartate; N-Carbamoyl-L-aspartate; 2-Oxoglutaramate; N-Acetyl-L-aspartate; 2-Oxosuccinamate; 5-Phosphoribosylamine; N-(L-Arginino)succinate; N6-(1,2-Dicarboxyethyl)-AMP; (S)-1-Pyrroline-5-carboxylate; N-Acetylaspartylglutamate; beta-Citryl-L-glutamate; N-Acetylaspartylglutamylglutamate

The pathway described above: Alanine, aspartate and glutamate metabolism - Acetoanaerobium sticklandii
KEGG pathway cst00250
Class: Metabolism > Amino acid metabolism

[Related pathways]
- Glycolysis / Gluconeogenesis; Citrate cycle (TCA cycle); Arginine biosynthesis; Purine metabolism; Pyrimidine metabolism; Glycine, serine and threonine metabolism; Monobactam biosynthesis; Lysine biosynthesis; Arginine and proline metabolism; Histidine metabolism; Cyanoamino acid metabolism; D-Amino acid metabolism; Glutathione metabolism; Amino sugar and nucleotide sugar metabolism; Pyruvate metabolism; Glyoxylate and dicarboxylate metabolism; Butanoate metabolism; C5-Branched dibasic acid metabolism; Nicotinate and nicotinamide metabolism; Pantothenate and CoA biosynthesis; Porphyrin metabolism; Nitrogen metabolism
